One subsystem of EMBL GEMs Nocardioides terrae CGMCC 1 7056, a genome-scale metabolic model of Nocardioides terrae CGMCC 1 7056: 5 reactions and 4 genes.
The model file names no subsystems; reactions are grouped by the subsystem or pathway that their identifiers have in BiGG, VMH, KEGG or MetaCyc, so a group may be only a fragment of its pathway.

reaction | equation | compartment | EC | gene rule | PMID
4 Hydroxyphenylpyruvateoxygen oxidoreductase | 3-(4-Hydroxyphenyl)pyruvate + O2 → CO2 + Homogentisate | cytosol | 1.13.11.27 | WP_091126426.1 | -
Homogentisateoxygen 1 2 oxidoreductase  decyclizing | O2 + Homogentisate → H+ + 4 Maleylacetoacetate | cytosol | 1.13.11.5 | WP_091126424.1 | -
Maleylacetoacetate isomerase | 4 Maleylacetoacetate → 4 Fumarylacetoacetate | cytosol | 5.2.1.2 | - | -
Fumarylacetoacetase | H2O + 4 Fumarylacetoacetate → Acetoacetate + Fumarate + H+ | cytosol | 3.7.1.2 | WP_091126421.1 | -
2-hydroxyhepta-2,4-diene-1,7-dioate isomerase | 2-Hydroxyhepta-2-4-dienedioate ⇌ 2-Oxohept-3-ene-1,7-dioate | cytosol | - | WP_091123086.1 | -

Subsystem: Tyrosine metabolism